Galactose metabolism - Anoxybacillus flavithermus
KEGG pathway afl00052
Organism: Anoxybacillus flavithermus (Prokaryotes > Bacteria > Bacilli > Anoxybacillus)
Projected from a reference pathway through KEGG orthologs, so not all of it need apply to this organism.
Class: Metabolism > Carbohydrate metabolism

Galactose degradation, Leloir pathway, galactose => alpha-D-glucose-1P (module M00632, partly present):
1) D-Galactose <=> alpha-D-Galactose (R10619, EC 5.1.3.3). Catalysed by aldose 1-epimerase: galM (Aflv_0538).
2) alpha-D-Galactose => alpha-D-Galactose 1-phosphate. Reaction R01092. No gene is listed for this step.
3) alpha-D-Galactose 1-phosphate + UDP-glucose <=> UDP-alpha-D-galactose + D-Glucose 1-phosphate. Reaction R00955. No gene is listed for this step.
4) UDP-alpha-D-galactose <=> UDP-glucose. UDP-glucose <=> UDP-alpha-D-galactose (R00291, EC 5.1.3.2). Catalysed by UDP-glucose 4-epimerase: galE (Aflv_2666).

Further reactions:
* D-Tagatose 6-phosphate <=> D-Tagatose 1,6-bisphosphate. D-Tagatose 6-phosphate + ATP <=> D-Tagatose 1,6-bisphosphate + ADP (R03236, EC 2.7.1.11). Catalysed by 6-phosphofructokinase 1: pfkA (Aflv_0499).
* D-Tagatose 6-phosphate <=> D-Tagatose 1,6-bisphosphate. CTP + D-Tagatose 6-phosphate <=> CDP + D-Tagatose 1,6-bisphosphate (R03237, EC 2.7.1.11). Catalysed by 6-phosphofructokinase 1: pfkA.
* D-Tagatose 6-phosphate <=> D-Tagatose 1,6-bisphosphate. UTP + D-Tagatose 6-phosphate <=> UDP + D-Tagatose 1,6-bisphosphate (R03238, EC 2.7.1.11). Catalysed by 6-phosphofructokinase 1: pfkA.
* D-Tagatose 6-phosphate <=> D-Tagatose 1,6-bisphosphate. ITP + D-Tagatose 6-phosphate <=> IDP + D-Tagatose 1,6-bisphosphate (R03239, EC 2.7.1.11). Catalysed by 6-phosphofructokinase 1: pfkA.
* D-Galactose <=> D-Tagatose (R13545, EC 5.3.1.4). Catalysed by L-arabinose isomerase: araA (Aflv_0531).
* alpha-D-Glucose <=> alpha-D-Glucose 6-phosphate. ATP + alpha-D-Glucose <=> ADP + alpha-D-Glucose 6-phosphate (R01786, EC 2.7.1.2). Catalysed by glucokinase: glcK (Aflv_0895).
* Sucrose => D-Glucose + D-Fructose. Sucrose + H2O <=> D-Fructose + D-Glucose (R00801, EC 3.2.1.10, 3.2.1.20, 3.2.1.26). Catalysed by oligo-1,6-glucosidase: malL (Aflv_2271), malL (Aflv_2767); alpha-glucosidase: Aflv_2187, Aflv_2324; beta-fructofuranosidase: sacA (Aflv_1213), sacA (Aflv_2783).
* Raffinose => Melibiose. Raffinose + H2O <=> Melibiose + D-Fructose (R02410, EC 3.2.1.26). Catalysed by beta-fructofuranosidase: sacA.
* Stachyose => D-Gal alpha 1->6D-Gal alpha 1->6D-Glucose. Stachyose + H2O <=> D-Gal alpha 1->6D-Gal alpha 1->6D-Glucose + D-Fructose (R03635, EC 3.2.1.26). Catalysed by beta-fructofuranosidase: sacA.
* D-Glucose 1-phosphate <=> UDP-glucose. UTP + D-Glucose 1-phosphate <=> Diphosphate + UDP-glucose (R00289, EC 2.7.7.9). Catalysed by UTP--glucose-1-phosphate uridylyltransferase: gtaB (Aflv_2674).
* D-Glucose 1-phosphate <=> alpha-D-Glucose 6-phosphate (R00959, EC 5.4.2.2). Catalysed by phosphoglucomutase: Aflv_2333.
